EMBL GEMs Ignavibacterium album JCM 16511: genome-scale metabolic model of Ignavibacterium album JCM 16511
Built automatically with CarveMe from the RefSeq genome (Machado et al. 2018, PMID 30192979).

The model has 1427 reactions, 1057 metabolites and 609 genes. Metabolites by compartment: cytosol 758, periplasm 165, extracellular space 134.
The model file names no subsystems; reactions are grouped by the subsystem or pathway that their identifiers have in BiGG, VMH, KEGG or MetaCyc, so a group may be only a fragment of its pathway.

Subsystems (reactions, genes):
- Exchange and demand reactions: 135, 0
- Glycerophospholipid metabolism: 134, 16
- Cofactor and Prosthetic Group Biosynthesis: 114, 89
- Cell Envelope Biosynthesis: 103, 41
- Nucleotide Salvage Pathway: 102, 47
- Transport, Inner Membrane: 83, 16
- Transport, Outer Membrane Porin: 58, 3
- Alternate Carbon Metabolism: 58, 51
- Lipopolysaccharide Biosynthesis / Recycling: 52, 25
- Membrane Lipid Metabolism: 51, 22
- Transport: 35, 27
- Murein Recycling: 28, 21
- Transport, extracellular: 27, 16
- Glycolysis / Gluconeogenesis: 24, 30
- Inorganic Ion Transport and Metabolism: 23, 14
- Purine and Pyrimidine Biosynthesis: 21, 25
- Tyrosine, Tryptophan, and Phenylalanine Metabolism: 21, 27
- Methionine Metabolism: 20, 14
- Arginine and proline metabolism: 18, 15
- Transport, Outer Membrane: 17, 3
- Reactions with no subsystem: 16, 10
- Histidine metabolism: 14, 14
- Folate Metabolism: 13, 8
- Cysteine Metabolism: 12, 16
- Murein Biosynthesis: 12, 6
- Pentose phosphate pathway: 10, 10
- Oxidative Phosphorylation: 10, 14
- Amino acids and related molecules: 9, 7
- Glycine and Serine Metabolism: 9, 11
- Citric Acid Cycle: 8, 11
- Nitrogen metabolism: 7, 5
- Valine, leucine, and isoleucine metabolism: 6, 2
- Alanine and Aspartate Metabolism: 6, 11
- Lysine metabolism: 6, 4
- NAD Metabolism: 6, 5
- 4 hydroxyphenylacetate catabolism: 5, 2
- Aromatic Compounds Degradation, B Ketoadipate pathway: 5, 1
- Vitamins and Cofactor Biosynthesis: 5, 4
- Nucleotides and nucleic acids: 5, 5
- Energy Metabolism: 5, 10
- Central Metabolism: 5, 8
- Glucan Metabolism: 5, 3
- Lipids: 4, 5
- Pyruvate metabolism: 4, 5
- Nucleotide Metabolism: 4, 4
- TCA cycle: 4, 4
- Threonine and Lysine Metabolism: 4, 3
- Pyrimidine metabolism: 4, 4
- Glutamate metabolism: 4, 7
- Glycine, serine, alanine, and threonine metabolism: 4, 3
- Anaplerotic Reactions: 4, 5
- Tyrosine metabolism: 3, 1
- Fatty Acid Degradation: 3, 4
- Fatty Acid Metabolism: 3, 1
- Valine, leucine and isoleucine degradation: 3, 1
- Fatty acid activation: 3, 2
- Glyoxylate and dicarboxylate metabolism: 3, 3
- Fatty acid synthesis: 3, 2
- Propanoate metabolism: 2, 3
- Amino Acid Metabolism: 2, 1
- Carbohydrates and related molecules: 2, 1
- Starch and sucrose metabolism: 2, 5
- Cellulose Metabolism: 2, 2
- Glycine, serine and threonine metabolism: 2, 1
- Membrane bioenergetics: 2, 4
- Purine metabolism: 2, 1
- Folate biosynthesis: 2, 3
- Riboflavin metabolism: 2, 1
- Terpenoid backbone biosynthesis: 2, 1
- Glutathione metabolism: 2, 1
- Biomass and maintenance functions: 2, 3
- Gluconeogenesis: 2, 3
- Respiration: 2, 2
- Glycogen and sucrose metabolism: 2, 1
- Aromatic Compound degradation: 2, 1
- Ubiquinone and other terpenoid-quinone biosynthesis: 1, 1
- Benzoate degradation: 1, 1
- Aminosugars metabolism: 1, 0
- Pyruvate Met: 1, 1
- Nucleotides: 1, 1
- IMP Biosynthesis: 1, 2
- Stickland Reaction: 1, 1
- Glycerolipid metabolism: 1, 2
- ARG transport: 1, 0
- Pyrimidine catabolism: 1, 1
- Fructose and mannose metabolism: 1, 1
- Metal Respiration: 1, 1
- Respiratory chain: 1, 2
- Galactose metabolism: 1, 0
- Membrane Metabolism: 1, 0
- Glyoxylate Metabolism: 1, 1
- Other Amino Acid Metabolism: 1, 1
- Butanoate metabolism: 1, 0
- Citrate cycle (TCA cycle): 1, 1
- Fatty acid elongation: 1, 2
- Anaplerotic Pathway: 1, 0
- Laminarine Metabolism: 1, 2
- Other: 1, 0
- Nitrite metabolism: 1, 1
- Redox Metabolism: 1, 1
- Starch metabolism: 1, 1
- Vitamin B6 metabolism: 1, 2
- Pyridoxine Metabolism: 1, 1
- Sulfur metabolism: 1, 0
- Sulfur Cysteine and methionine metabolism: 1, 0
- Lipopolysaccharide biosynthesis: 1, 1
- Cofactor and Prosthetic Group Metabolism: 1, 4
- Tryptophan metabolism: 1, 1

Biomass reaction Biomass reaction: 0.000215957 10-Formyltetrahydrofolate + 0.497466 L-Alanine + 0.000215957 S-Adenosyl-L-methionine + 0.286451 L-Arginine + 0.233442 L-Asparagine + 0.233442 L-Aspartate + 52.4155 ATP + 0.00504062 Calcium + 0.00504062 Chloride + 0.000557809 Coenzyme A + 9.68419e-05 Co2+ + 0.129292 CTP + 0.000686609 Cu2+ + 0.0886878 L-Cysteine + 0.0253397 DATP + 0.0261638 DCTP + 0.0261638 DGTP + 0.0253397 DTTP + 0.000215957 Flavin adenine dinucleotide oxidized + 0.00650293 Fe2+ + 0.00756142 Fe3+ + 0.254849 L-Glutamine + 0.254849 L-Glutamate + 0.59329 Glycine + 0.208303 GTP + 47.0666 H2O + 0.0917461 L-Histidine + 0.281354 L-Isoleucine + 0.189029 Potassium + 0.436303 L-Leucine + 0.332324 L-Lysine + 0.148832 L-Methionine + 0.00840103 Magnesium + 0.000215957 5,10-Methylenetetrahydrofolate + 0.000669178 Mn2+ + 9.68419e-05 Menaquinol 8 + 0.00177318 Nicotinamide adenine dinucleotide + 0.000432883 Nicotinamide adenine dinucleotide phosphate + 0.179414 L-Phenylalanine + 0.214074 L-Proline + 0.000215957 Pyridoxal 5'-phosphate + 0.000215957 Riboflavin + 0.208977 L-Serine + 0.004201 Sulfate + 0.000215957 5,6,7,8-Tetrahydrofolate + 0.000215957 Thiamine diphosphate + 0.245675 L-Threonine + 0.0550478 L-Tryptophan + 0.133541 L-Tyrosine + 0.0968419 Undecaprenyl-diphospho-N-acetylmuramoyl-(N-acetylglucosamine)-L-ala-D-glu-meso-2,6-diaminopimeloyl-D-ala-D-ala + 0.139553 UTP + 0.409798 L-Valine + 0.000330231 Zinc => 52.2462 ADP + 52.2462 H+ + 52.242 Phosphate + 0.749462 Diphosphate